A KEGG organism pathway
Organism: Mycoplasma mycoides subsp. mycoides izsam_mm5713 (Prokaryotes > Bacteria > Mycoplasmatota > Mycoplasma)
Projected from a reference pathway through KEGG orthologs, so not all of it need apply to this organism.

Interactions and regulation (reference wiring, genes placed by orthology)
- Key: -> activation, -| inhibition, => induced expression, =| repressed expression, --- binding, -+- dissociation, ..> indirect effect, -/- lost interaction, ... state change.
- ptsI -> ptsH (phosphorylation)
- ptsH -> the complex of bglP + mycmycITA_00904 [ptsG]/mycmycITA_00055 [ptsG]/mycmycITA_00917 [ptsG]; glcB; bglP; mycmycITA_00682 [scrA]; the complex of treB + bglP; the complex of murP_2 + bglP; mtlA/mycmycITA_00019 [cmtB]; the complex of mycmycITA_00426 [ulaC] + mycmycITA_00427 [ulaB] (phosphorylation)
- The complex of bglP + mycmycITA_00904 [ptsG]/mycmycITA_00055 [ptsG]/mycmycITA_00917 [ptsG] is linked to D-Glucose 6-phosphate (relation type not given)
- glcB is linked to N-Acetyl-D-glucosamine 6-phosphate (relation type not given)
- bglP is linked to Maltose 6'-phosphate/D-Glucose 6-phosphate (relation type not given)
- mycmycITA_00682 [scrA] is linked to Sucrose 6-phosphate (relation type not given)
- bglP is linked to Arbutin 6-phosphate/Salicin 6-phosphate/6-Phospho-beta-D-glucosyl-(1,4)-D-glucose (relation type not given)
- The complex of murP_2 + bglP is linked to N-Acetylmuramic acid 6-phosphate (relation type not given)
- The complex of treB + bglP is linked to alpha,alpha'-Trehalose 6-phosphate (relation type not given)
- mtlA/mycmycITA_00019 [cmtB] is linked to D-Mannitol 1-phosphate (relation type not given)
- The complex of mycmycITA_00426 [ulaC] + mycmycITA_00427 [ulaB] is linked to L-Ascorbate 6-phosphate (relation type not given)
- ptsH -> mycmycITA_00871 [fruA]/mycmycITA_00882 [fruB] (phosphorylation)
- D-Glucose is linked to the complex of bglP + mycmycITA_00904 [ptsG]/mycmycITA_00055 [ptsG]/mycmycITA_00917 [ptsG] (relation type not given)
- pfkB/lacC is linked to beta-D-Fructose 1,6-bisphosphate (relation type not given)
- N-Acetyl-D-glucosamine is linked to glcB (relation type not given)
- Maltose/D-Glucose is linked to bglP (relation type not given)
- Sucrose is linked to mycmycITA_00682 [scrA] (relation type not given)
- Arbutin/Salicin/Cellobiose is linked to bglP (relation type not given)
- alpha,alpha-Trehalose is linked to the complex of treB + bglP (relation type not given)
- N-Acetylmuramate is linked to the complex of murP_2 + bglP (relation type not given)
- Mannitol is linked to mtlA/mycmycITA_00019 [cmtB] (relation type not given)
- Ascorbate is linked to the complex of mycmycITA_00426 [ulaC] + mycmycITA_00427 [ulaB] (relation type not given)

Genes
- ptsI (mycmycITA_00300): Phosphoenolpyruvate-protein phosphotransferase [K08483; EC 2.7.3.9]
- ptsH (mycmycITA_00809): phosphocarrier protein HPr [K02784]
- bglP (mycmycITA_00301): pts system enzyme IIA component [K02777; EC 2.7.1.-]
- mycmycITA_00904: PTS system glucose-specific transporter subunit IIB [K02779; EC 2.7.1.199]
- mycmycITA_00055: phosphotransferase permease, EIIB domain-containing protein [K02779; EC 2.7.1.199]
- mycmycITA_00917: PTS system glucose-specific transporter subunit IIB [K02779; EC 2.7.1.199]
- glcB (mycmycITA_00146): EIICBA-Glc 2 [K02804; EC 2.7.1.193]
- mycmycITA_00181: PTS system glucose-specific transporter subunit IIB [K20108; EC 2.7.1.208]
- malX (mycmycITA_00180): PTS system maltose- and glucose-specific EIICB component [K20108; EC 2.7.1.208]
- mycmycITA_00682: PTS system EIIBC component [K02810; EC 2.7.1.211]
- treB (mycmycITA_00791): EIIBC-Tre [K02819; EC 2.7.1.201]
- murP_2 (mycmycITA_00277): EIIBC-MurNAc [K11192; EC 2.7.1.192]
- mycmycITA_00019: PTS system mannitol-specific transporter subunit IIA [K02798; EC 2.7.1.197]
- mtlA (mycmycITA_00021): EIICBA-Mtl [K02800; EC 2.7.1.197]
- mycmycITA_00426: PTS system ascorbate-specific IIA component [K02821; EC 2.7.1.194]
- mycmycITA_00427: PTS system, IIB component [K02822; EC 2.7.1.194]
- mycmycITA_00871: PTS system protein [K02770; EC 2.7.1.202]
- mycmycITA_00882: phosphoenolpyruvate-dependent sugar phosphotransferase system, EIIA 2 [K02768; EC 2.7.1.202]
- pfkB (mycmycITA_00684): 6-phosphofructokinase isozyme 2 [K00882; EC 2.7.1.56]
- lacC (mycmycITA_00872): Tagatose-6-phosphate kinase [K00882; EC 2.7.1.56]

This pathway is Phosphotransferase system (PTS) - Mycoplasma mycoides subsp. mycoides izsam_mm5713.
KEGG pathway mmyi02060
Class: Environmental Information Processing > Membrane transport

The phosphoenolpyruvate (PEP)-dependent phosphotransferase system (PTS) is a major mechanism used by bacteria for uptake of carbohydrates, particularly hexoses, hexitols, and disaccharides, where the source of energy is from PEP. The PTS consists of two general components, enzyme I (EI) and histidine phosphocarrier protein (HPr), and of membrane-bound sugar specific permeases (enzymes II). Each enzyme II (EII) complex consists of one or two hydrophobic integral membrane domains (domains C and D) and two hydrophilic domains (domains A and B). EII complexes may exist as distinct proteins or as a single multidomain protein. The PTS catalyzes the uptake of carbohydrates and their conversion into their respective phosphoesters during transport. There are four successive phosphoryl transfers in the PTS. Initial autophosphorylation of EI, using PEP as a substrate, is followed by transfer of the phosphoryl group from EI to HPr. EIIA catalyzes the self-phosphoryl transfer from HPr after which the phosphoryl group is transferred to histidine or cysteine residues of EIIB. The sugar is transported through the membrane-bound EIIC and is phosphorylated by the appropriate sugar-specific EIIB.
